Pathway: Pyruvate metabolism - Flavobacterium davisii
KEGG pathway fdv00620
Organism: Flavobacterium davisii (Prokaryotes > Bacteria > Bacteroidota > Flavobacterium)
Projected from a reference pathway through KEGG orthologs, so not all of it need apply to this organism.
Only part of this genome's gene assignments is listed here.
Class: Metabolism > Carbohydrate metabolism

## Reactions
- Pyruvate + Thiamin diphosphate => 2-(alpha-Hydroxyethyl)thiamine diphosphate. Pyruvate + Thiamin diphosphate <=> 2-(alpha-Hydroxyethyl)thiamine diphosphate + CO2 (R00014, EC 1.2.4.1). Catalysed by pyruvate dehydrogenase E1 component subunit alpha: pdhA (JJC05_11780).
- 2-(alpha-Hydroxyethyl)thiamine diphosphate + Enzyme N6-(lipoyl)lysine <=> [Dihydrolipoyllysine-residue acetyltransferase] S-acetyldihydrolipoyllysine + Thiamin diphosphate (R03270, EC 1.2.4.1). Catalysed by pyruvate dehydrogenase E1 component subunit alpha: pdhA.
- Acetyl-CoA => Malonyl-CoA. ATP + Acetyl-CoA + HCO3- <=> ADP + Orthophosphate + Malonyl-CoA (R00742, EC 6.4.1.2). Catalysed by acetyl-CoA carboxylase carboxyl transferase subunit beta: accD (JJC05_06210); acetyl-CoA carboxylase biotin carboxyl carrier protein: accB (JJC05_09505).
